Organism: Jacana jacana. Proteins placed by automatic annotation (unreviewed entries).

Sub-pathway: (S)-allantoin from urate
Step 1 of 3: factor independent urate hydroxylase (EC 1.7.3.3). Genes: Uox (JACJAC_R12110, A0A7L2YN31)
  urate + O2 + H2O = 5-hydroxyisourate + H2O2 [RHEA:21368]

Pathway: urate degradation (purine metabolism) in Jacana jacana.
